A KEGG organism pathway
Organism: Anoxybacillus gonensis (Prokaryotes > Bacteria > Bacilli > Anoxybacillus)
Projected from a reference pathway through KEGG orthologs, so not all of it need apply to this organism.
Only part of this genome's gene assignments is listed here.

Reactions:
L-Tyrosine <=> 3-(4-Hydroxyphenyl)pyruvate. L-Tyrosine + 2-Oxoglutarate <=> 3-(4-Hydroxyphenyl)pyruvate + L-Glutamate (R00734, EC 2.6.1.1, 2.6.1.9). Catalysed by aspartate aminotransferase: AFK25_08750; histidinol-phosphate aminotransferase: AFK25_08875.
Prephenate => 3-(4-Hydroxyphenyl)pyruvate. Prephenate + NAD+ <=> 3-(4-Hydroxyphenyl)pyruvate + CO2 + NADH + H+ (R01728, EC 1.3.1.12). Catalysed by prephenate dehydrogenase: AFK25_08870.

The pathway described above: Novobiocin biosynthesis - Anoxybacillus gonensis
KEGG pathway agn00401
Class: Metabolism > Biosynthesis of other secondary metabolites
